Thiamine metabolism - Candidatus Malacoplasma girerdii
KEGG pathway mgj00730
Organism: Candidatus Malacoplasma girerdii (Prokaryotes > Bacteria > Mycoplasmatota > Malacoplasma)
Genes are placed on KEGG's reference pathway by orthology. The organism may not use every step.
Only part of this genome's gene assignments is listed here.
Class: Metabolism > Metabolism of cofactors and vitamins

Reactions:
  Adenylyl-[sulfur-carrier protein] => Thiocarboxy-[sulfur-carrier protein]. [Enzyme]-S-sulfanylcysteine + Adenylyl-[sulfur-carrier protein] + Reduced acceptor <=> AMP + Thiocarboxy-[sulfur-carrier protein] + [Enzyme]-cysteine + Acceptor (R07461, EC 2.8.1.4). Catalysed by tRNA uracil 4-sulfurtransferase: thiI (MGM1_5760).
  Thiamin diphosphate => Thiamin triphosphate. Thiamin diphosphate + ADP <=> Thiamin triphosphate + AMP (R11319, EC 2.7.4.3). Catalysed by adenylate kinase: adk (MGM1_0910).
